Vancomycin resistance - Reichenbachiella carrageenanivorans
KEGG pathway rcg01502
Organism: Reichenbachiella carrageenanivorans (Prokaryotes > Bacteria > Bacteroidota > Reichenbachiella)
The steps and any description are KEGG's general ones. This genome's genes are matched to them by orthology.
Class: Human Diseases > Drug resistance: antimicrobial

Vancomycin (VCM) is a glycopeptide antibiotic agent that inhibits the synthesis of peptidolgycan in the production of bacterial cell walls. It is active in most Gram-positive bacteria and acts by binding to the D-Ala-D-Ala C-terminus of pentapeptide, thus blocking the addition of subunits to the peptidoglycan backbone. The resistance to VCM was first described among enterococci in the late 1980s in Europe. Subsequently, vancomycin-resistant enteococci (VRE) have been observed in many countries. The genes encoding resistance are carried on plasmids that can tranfer themselves from cell to cell and on tranponsons that can jump from plamids to the chromosome. Up to now, at least six resistance operon types are characterized, namely VanA, VanB, VanC, VanD, VanE and VanG. The VanA and VanB operons are detected on plasmids or in the chromosome, whereas the rest are found in the chromosome. In addition, Streptomyces, which is non-pathogenic, non-glycopeptide-producing actinomycete, also shows high-level resistance to VCM. In Streptomyces, novel genes (vanK and vanJ) are characterized with no counterparts found in the resistance clusters of pathogenic bacteria. The expression of vancomycin resistance pathway is induced by the VanS-VanR two component system, and D-Ala-D-Lac or D-Ala-D-Ser dipsipeptides are formed in place of D-Ala-D-Ala dipeptide. Thus, VCM cannot bind to pentadepsipeptide[D-Lac] or pentadepsipeptide[D-Ser]. The D-Ala-D-Lac variation shows high levels of resistance to VCM, especially in VanA type, wheras the D-Ala-D-Ser variation shows low levels of resistance. The modified pepidoglycan can interact with cross-linking enzymes (PBPs), thus cell wall is successfully formed.

Genes
- ddlA (N7E81_15475): D-alanine--D-alanine ligase [K01921; EC 6.3.2.4]
- N7E81_07550: bifunctional UDP-N-acetylmuramoyl-tripeptide:D-alanyl-D-alanine ligase/alanine racemase [K01798; EC 5.1.1.1, 6.3.2.10]
- N7E81_04995: UDP-N-acetylmuramoyl-tripeptide--D-alanyl-D-alanine ligase [K01929; EC 6.3.2.10]
- mraY (N7E81_10040): phospho-N-acetylmuramoyl-pentapeptide-transferase [K01000; EC 2.7.8.13]
- murG (N7E81_10055): undecaprenyldiphospho-muramoylpentapeptide beta-N-acetylglucosaminyltransferase [K02563; EC 2.4.1.227]
